Organism: Mus musculus (translated from human by orthology)
Evidence: text mining, prediction, high-throughput screens or automatic expansion of pathway diagrams; not curated as such by hand

Text-mined or predicted regulation:
1. Transcription factors without a cited paper, each regulates transcription of [this gene product]: Cebpa, Ctcf, Egr1, Esr1, Gata2, Hnf4a, Tfap2c [PAZAR, DoRothEA confidence D]; Zfp110, Zfp369 [ReMap, DoRothEA confidence D]

Target: Rln3
Identifier: Q8CHK2
Protein name: Relaxin-3